# C5-Branched dibasic acid metabolism - Thermosynechococcus sichuanensis
KEGG pathway tsq00660
Organism: Thermosynechococcus sichuanensis (Prokaryotes > Bacteria > Cyanobacteriota > Thermosynechococcus)
Derived from the reference map by orthology, which does not show that the pathway is active here.
Only part of this genome's gene assignments is listed here.
Class: Metabolism > Carbohydrate metabolism

Isoleucine biosynthesis, pyruvate => 2-oxobutanoate (module M00535, partly present):
1) Pyruvate => (R)-2-Methylmalate. Reaction R07399.
2) (R)-2-Methylmalate <=> 2-Methylmaleate. (R)-2-Methylmalate <=> 2-Methylmaleate + H2O (R03896, EC 4.2.1.35). Catalysed by 3-isopropylmalate/(R)-2-methylmalate dehydratase large subunit: leuC (D3A95_04600); 3-isopropylmalate/(R)-2-methylmalate dehydratase small subunit: leuD (D3A95_09985).
3) 2-Methylmaleate <=> D-erythro-3-Methylmalate. 2-Methylmaleate + H2O <=> D-erythro-3-Methylmalate (R03898, EC 4.2.1.35). Catalysed by 3-isopropylmalate/(R)-2-methylmalate dehydratase large subunit: leuC; 3-isopropylmalate/(R)-2-methylmalate dehydratase small subunit: leuD.
4) D-erythro-3-Methylmalate <=> 2-Oxobutanoate. 2-Oxobutanoate + CO2 + NADH + H+ <=> D-erythro-3-Methylmalate + NAD+ (R00994, EC 1.1.1.85). Catalysed by 3-isopropylmalate dehydrogenase: leuB (D3A95_06205).

Further reactions:
* Pyruvate => (S)-2-Acetolactate. (S)-2-Acetolactate + CO2 <=> 2 Pyruvate (R00226, EC 2.2.1.6). Catalysed by acetolactate synthase I/II/III large subunit: D3A95_10945, ilvB (D3A95_12225); acetolactate synthase I/III small subunit: ilvN (D3A95_04075).
